A KEGG organism pathway
Organism: Ochotona princeps (American pika) (Eukaryotes > Animals > Mammals > Lagomorpha)
Genes are placed on KEGG's reference pathway by orthology. The organism may not use every step.

Interactions and regulation (reference wiring, genes placed by orthology)
GSK3B inhibits CCND1/CCND2/CCND3 by phosphorylation.
The complex of RBL1 + E2F4/E2F5 + TFDP1/TFDP2 represses expression of MYC.
MYC inhibits ZBTB17.
ZBTB17 induces expression of CDKN2B.
CDKN2B inhibits the complex of CDK4/CDK6 + CCND1/CCND2/CCND3.
The complex of CDK4/CDK6 + CCND1/CCND2/CCND3 inhibits RBL1/RBL2 and RB1 by phosphorylation.
RBL1/RBL2 dissociates from the complex of TFDP1/TFDP2 + E2F4/E2F5.
RB1 dissociates from the complex of TFDP1/TFDP2 + E2F1/E2F2/E2F3.
The complex of TFDP1/TFDP2 + E2F1/E2F2/E2F3 induces expression of CCNE2/CCNE1/101522364 [CCNE].
The complex of SMAD4 + SMAD2/SMAD3 induces expression of CDKN2B and CDKN1A.
The complex of SMAD4 + SMAD2/SMAD3 represses expression of MYC.
CDKN1A inhibits the complex of CDK4/CDK6 + CCND1/CCND2/CCND3, the complex of CDK2 + CCNE2/CCNE1/101522364 [CCNE] and the complex of CDK2 + CCNA1/CCNA2.
The complex of CDK2 + CCNE2/CCNE1/101522364 [CCNE] inhibits CDKN1B/CDKN1C and RB1 by phosphorylation.
CDKN1B/CDKN1C binds the complex of CDK4/CDK6 + CCND1/CCND2/CCND3.
CDKN1B/CDKN1C inhibits the complex of CDK2 + CCNA1/CCNA2.
The complex of CDK2 + CCNA1/CCNA2 inhibits CDC6, RB1, E2F1/E2F2/E2F3 and FZR1 by phosphorylation.
TGFB1 group (TGFB1, TGFB2, TGFB3, 101529904 [TGFB1]) indirectly activates SMAD2/SMAD3.
The complex of SKP1/CUL1/RBX1 + SKP2 inhibits CDKN1B/CDKN1C and CDKN1A by ubiquitination.
101531644 [CDKN2A] inhibits MDM2/101533416 [MDM2].
MDM2/101533416 [MDM2] inhibits RB1 and TP53.
TP53 induces expression of CDKN1A, GADD45B/GADD45A/GADD45G and SFN.
GADD45B/GADD45A/GADD45G activates 101526626 [PCNA]/101536651 [PCNA].
GADD45B/GADD45A/GADD45G inhibits CCNB1/CCNB2/CCNB3.
101526626 [PCNA]/101536651 [PCNA] inhibits the complex of CDK4/CDK6 + CCND1/CCND2/CCND3.
SFN inhibits CCNB1/CCNB2/CCNB3.
CREBBP/EP300 activates TP53.
PRKDC activates TP53 by phosphorylation.
ATM/ATR activates TP53 and CHEK1/CHEK2 by phosphorylation.
CHEK1/CHEK2 activates TP53 by phosphorylation.
CHEK1/CHEK2 inhibits CDC25A and CDC25B/CDC25C/101516800 [CDC25B] by phosphorylation.
CDC25A activates CDK4/CDK6, CDK2 and CDK1 by dephosphorylation.
CDC25B/CDC25C/101516800 [CDC25B] activates CDK1 by dephosphorylation.
TTK activates MAD1L1 by phosphorylation.
MAD1L1 activates MAD2L1/MAD2L2.
101531644 [CDKN2A] inhibits the complex of CDK4/CDK6 + CCND1/CCND2/CCND3.
CDKN2C inhibits the complex of CDK4/CDK6 + CCND1/CCND2/CCND3.
CDKN2D inhibits the complex of CDK4/CDK6 + CCND1/CCND2/CCND3.
BUB1 binds BUB3.
YWHAQ group (YWHAQ, YWHAZ, YWHAB, YWHAE, YWHAG, YWHAH, 101531170 [YWHAG_H]) binds CDC25B/CDC25C/101516800 [CDC25B].
The complex of BUB1B + MAD2L1/MAD2L2 + BUB3 inhibits ANAPC1 group (ANAPC1, ANAPC2, CDC27, ANAPC4, ANAPC5, CDC16, ANAPC7, CDC23, ANAPC10, ANAPC11, CDC26, ANAPC13, ANAPC15, ANAPC16, 101518983 [APC10], 105942564 [APC10], 101521938 [APC15]).
The complex of CDC20 + ANAPC1 group inhibits PTTG1 by ubiquitination.
The complex of CDC20 + ANAPC1 group indirectly activates the complex of FZR1 + ANAPC1 group.
PTTG1 inhibits ESPL1.
ESPL1 inhibits the complex of SMC3 + STAG2/STAG1 + RAD21 + SMC1B/SMC1A.
The complex of FZR1 + ANAPC1 group inhibits PLK1 by ubiquitination.
PLK1 activates CDC25B/CDC25C/101516800 [CDC25B] by phosphorylation.
PLK1 inhibits PKMYT1 by phosphorylation.
PKMYT1 inhibits CDK1 by phosphorylation.
The complex of CDK7 + CCNH activates CDK1 and CDK2 by phosphorylation.
The complex of CDK1 + CCNA1/CCNA2 phosphorylates RB1.
The complex of CDK1 + CCNB1/CCNB2/CCNB3 activates PLK1 by phosphorylation.
The complex of SKP1/CUL1/RBX1 + SKP2 inhibits the complex of CDK2 + CCNE2/CCNE1/101522364 [CCNE] by ubiquitination.
ABL1 binds RB1.
HDAC1/HDAC2/101529108 [HDAC1_2] binds RB1.
WEE2/WEE1/101521285 [WEE1] inhibits CDK1 by phosphorylation.
The complex of FBXO5 + ANAPC1 group inhibits FZR1.
CDC14B/CDC14A activates the complex of FZR1 + ANAPC1 group by dephosphorylation.
TP53 represses expression of CDKN1A.
CDKN1A indirectly inhibits FBXO5.

Genes
RBL1 (101516182): retinoblastoma-like protein 1 [K04681]
CDK2 (101516195): cyclin-dependent kinase 2 isoform X1 [K02206; EC 2.7.11.22]
ANAPC1 (101516201): anaphase-promoting complex subunit 1 [K03348]
GADD45B (101516300): growth arrest and DNA damage-inducible protein GADD45 beta [K04402]
MCM5 (101516438): DNA replication licensing factor MCM5 [K02209; EC 5.6.2.3]
ANAPC11 (101516528): anaphase-promoting complex subunit 11 [K03358]
TGFB2 (101516556): transforming growth factor beta-2 proprotein isoform X1 [K13376]
TICRR (101516715): LOW QUALITY PROTEIN: treslin [K26117]
101516800: LOW QUALITY PROTEIN: M-phase inducer phosphatase 2-like [K05866; EC 3.1.3.48]
BUB1 (101516928): mitotic checkpoint serine/threonine-protein kinase BUB1 [K02178; EC 2.7.11.1]
ABL1 (101517017): tyrosine-protein kinase ABL1 isoform X1 [K06619; EC 2.7.10.2]
CREBBP (101517073): CREB-binding protein isoform X1 [K04498; EC 2.3.1.48]
SFN (101517179): 14-3-3 protein sigma [K06644]
ORC6 (101517238): origin recognition complex subunit 6 [K02608]
YWHAG (101517568): 14-3-3 protein gamma [K16198]
RB1 (101517612): retinoblastoma-associated protein [K06618]
ORC3 (101517633): origin recognition complex subunit 3 [K02605]
ESCO1 (101517797): N-acetyltransferase ESCO1 [K11268; EC 2.3.1.-]
CDKN2C (101517996): cyclin-dependent kinase 4 inhibitor C [K06622]
PPP2R5D (101518001): serine/threonine-protein phosphatase 2A 56 kDa regulatory subunit delta isoform isoform X1 [K11584]
PPP2R1A (101518020): serine/threonine-protein phosphatase 2A 65 kDa regulatory subunit A alpha isoform [K03456]
HDAC1 (101518320): histone deacetylase 1 [K06067; EC 3.5.1.98]
ORC5 (101518404): origin recognition complex subunit 5 [K02607]
DBF4B (101518589): protein DBF4 homolog B [K06629]
CCNB1 (101518790): G2/mitotic-specific cyclin-B1 isoform X1 [K05868]
EP300 (101518802): histone acetyltransferase p300 isoform X1 [K04498; EC 2.3.1.48]
HDAC2 (101518852): histone deacetylase 2 [K06067; EC 3.5.1.98]
101518983: anaphase-promoting complex subunit 10-like [K03357]
CDC25A (101519009): M-phase inducer phosphatase 1 isoform X1 [K06645; EC 3.1.3.48]
MDM2 (101519018): LOW QUALITY PROTEIN: E3 ubiquitin-protein ligase Mdm2 [K06643; EC 2.3.2.27]
RBX1 (101519048): E3 ubiquitin-protein ligase RBX1 isoform X1 [K03868; EC 2.3.2.32]
NDC80 (101519247): kinetochore protein NDC80 homolog [K11547]
CDK7 (101519273): cyclin-dependent kinase 7 isoform X2 [K02202; EC 2.7.11.22, 2.7.11.23]
GADD45A (101519285): growth arrest and DNA damage-inducible protein GADD45 alpha isoform X1 [K04402]
FZR1 (101519394): fizzy-related protein homolog isoform X2 [K03364]
ATR (101519401): serine/threonine-protein kinase ATR [K06640; EC 2.7.11.1]
CDC25C (101519435): M-phase inducer phosphatase 3 [K05867; EC 3.1.3.48]
YWHAQ (101519504): 14-3-3 protein theta [K16197]
PRKDC (101519750): DNA-dependent protein kinase catalytic subunit [K06642; EC 2.7.11.1]
PDS5A (101519985): sister chromatid cohesion protein PDS5 homolog A isoform X1 [K11267]
E2F4 (101520002): transcription factor E2F4 [K04682]
TFDP2 (101520141): transcription factor Dp-2 [K09392]
MCM2 (101520493): DNA replication licensing factor MCM2 [K02540; EC 5.6.2.3]
MCM6 (101520591): DNA replication licensing factor MCM6 [K02542; EC 5.6.2.3]
CDC45 (101520601): cell division control protein 45 homolog isoform X1 [K06628]
ORC1 (101520672): origin recognition complex subunit 1 [K02603]
CCNE2 (101520975): G1/S-specific cyclin-E2 [K06626]
CDC14B (101521166): dual specificity protein phosphatase CDC14B isoform X1 [K06639; EC 3.1.3.16, 3.1.3.48]
101521285: LOW QUALITY PROTEIN: wee1-like protein kinase 2 [K06632; EC 2.7.11.1]
RBL2 (101521309): retinoblastoma-like protein 2 isoform X1 [K16332]
ANAPC15 (101521330): anaphase-promoting complex subunit 15 isoform X1 [K25228]
ORC2 (101521356): origin recognition complex subunit 2 [K02604]
PTTG1 (101521626): securin [K06635]
GADD45G (101521693): growth arrest and DNA damage-inducible protein GADD45 gamma [K04402]
ANAPC16 (101521701): anaphase-promoting complex subunit 16 [K25229]
SGO1 (101521724): shugoshin 1 [K11580]
101521938: anaphase-promoting complex subunit 15-like [K25228]
CDC16 (101522267): cell division cycle protein 16 homolog [K03353]
MYC (101522285): myc proto-oncogene protein [K04377]
ANAPC10 (101522311): anaphase-promoting complex subunit 10 [K03357]
101522364: G1/S-specific cyclin-E2-like [K06626]
CDKN1A (101522490): cyclin-dependent kinase inhibitor 1 [K06625]
MAD2L1BP (101522568): MAD2L1-binding protein [K26093]
CDKN1B (101522654): cyclin-dependent kinase inhibitor 1B [K06624]
PLK1 (101522960): serine/threonine-protein kinase PLK1 [K06631; EC 2.7.11.21]
PPP2R5A (101523167): serine/threonine-protein phosphatase 2A 56 kDa regulatory subunit alpha isoform [K11584]
TFDP1 (101523250): transcription factor Dp-1 [K04683]
YWHAZ (101523417): 14-3-3 protein zeta/delta isoform X1 [K16197]
AURKB (101523554): aurora kinase B isoform X1 [K11479; EC 2.7.11.1]
ZBTB17 (101524259): zinc finger and BTB domain-containing protein 17 isoform X1 [K10500]
CDKN1C (101524527): cyclin-dependent kinase inhibitor 1C [K09993]
CCNB3 (101524804): G2/mitotic-specific cyclin-B3 [K21771]
CCNE1 (101524825): G1/S-specific cyclin-E1 [K06626]
CDC26 (101524904): anaphase-promoting complex subunit CDC26 [K03359]
TGFB3 (101525102): transforming growth factor beta-3 proprotein [K13377]
CDC7 (101525172): cell division cycle 7-related protein kinase isoform X1 [K02214; EC 2.7.11.1]
PPP2R5C (101525183): serine/threonine-protein phosphatase 2A 56 kDa regulatory subunit gamma isoform isoform X1 [K11584]
MCM7 (101525356): DNA replication licensing factor MCM7 isoform X1 [K02210; EC 5.6.2.3]
WEE2 (101525463): wee1-like protein kinase 2 [K06632; EC 2.7.11.1]
SMAD4 (101525575): mothers against decapentaplegic homolog 4 isoform X1 [K04501]
ANAPC2 (101525775): anaphase-promoting complex subunit 2 [K03349]
TTK (101526052): dual specificity protein kinase TTK isoform X3 [K08866; EC 2.7.12.1]
YWHAB (101526073): 14-3-3 protein beta/alpha [K16197]
E2F5 (101526243): transcription factor E2F5 [K04682]
FBXO5 (101526437): F-box only protein 5 [K10292]
101526626: proliferating cell nuclear antigen [K04802]
DBF4 (101526643): protein DBF4 homolog A isoform X1 [K06629]
MAD1L1 (101526697): mitotic spindle assembly checkpoint protein MAD1 [K06679]
YWHAE (101526755): 14-3-3 protein epsilon [K06630]
SKP1 (101526971): S-phase kinase-associated protein 1 [K03094]
MAU2 (101527008): MAU2 chromatid cohesion factor homolog isoform X1 [K11266]
HDAC8 (101527160): histone deacetylase 8 isoform X1 [K11405; EC 3.5.1.98]
PPP2CA (101527218): serine/threonine-protein phosphatase 2A catalytic subunit alpha isoform [K04382; EC 3.1.3.16]
CDKN2B (101527626): cyclin-dependent kinase 4 inhibitor B [K04685]
CCNA1 (101527767): cyclin-A1 [K06627]
CHEK2 (101527828): serine/threonine-protein kinase Chk2 [K06641; EC 2.7.11.1]
DDX11 (101527846): ATP-dependent DNA helicase DDX11 [K11273; EC 5.6.2.7]
CCND2 (101528096): G1/S-specific cyclin-D2 [K10151]
PPP2R5E (101528309): serine/threonine-protein phosphatase 2A 56 kDa regulatory subunit epsilon isoform isoform X1 [K11584]
YWHAH (101528335): 14-3-3 protein eta [K16198]
TP53 (101528346): cellular tumor antigen p53 [K04451]
KNL1 (101528367): kinetochore scaffold 1 [K11542]
SMC1B (101528414): structural maintenance of chromosomes protein 1B isoform X1 [K06636]
SMC3 (101528620): structural maintenance of chromosomes protein 3 [K06669]
E2F2 (101528728): transcription factor E2F2 [K09389]
BUB3 (101529104): mitotic checkpoint protein BUB3 [K02180]
101529108: LOW QUALITY PROTEIN: histone deacetylase 2-like [K06067; EC 3.5.1.98]
MTBP (101529269): Mdm2-binding protein [K26116]
ANAPC13 (101529376): anaphase-promoting complex subunit 13 [K12456]
MAD2L1 (101529396): mitotic spindle assembly checkpoint protein MAD2A [K02537]
MAD2L2 (101529567): mitotic spindle assembly checkpoint protein MAD2B [K13728]
CCNB2 (101529581): G2/mitotic-specific cyclin-B2 [K21770]
WEE1 (101529633): wee1-like protein kinase isoform X1 [K06632; EC 2.7.11.1]
ANAPC4 (101529838): anaphase-promoting complex subunit 4 [K03351]
SMAD2 (101529841): mothers against decapentaplegic homolog 2 [K04500]
E2F1 (101529862): transcription factor E2F1 [K17454]
101529904: transforming growth factor beta-1 proprotein-like [K13375]
CUL1 (101529995): cullin-1 [K03347]
BUB1B (101530078): mitotic checkpoint serine/threonine-protein kinase BUB1 beta [K06637; EC 2.7.11.1]
CDK1 (101530358): cyclin-dependent kinase 1 [K02087; EC 2.7.11.22, 2.7.11.23]
CDK4 (101530437): cyclin-dependent kinase 4 [K02089; EC 2.7.11.22]
STAG2 (101530537): cohesin subunit SA-2 [K06671]
STAG1 (101530622): cohesin subunit SA-1 isoform X1 [K06671]
CDC6 (101530634): cell division control protein 6 homolog isoform X2 [K02213]
CDK6 (101530682): cyclin-dependent kinase 6 [K02091; EC 2.7.11.22]
CDC20 (101531026): cell division cycle protein 20 homolog [K03363]
SKP2 (101531086): S-phase kinase-associated protein 2 isoform X1 [K03875]
101531170: LOW QUALITY PROTEIN: 14-3-3 protein gamma-like [K16198]
CCNA2 (101531289): cyclin-A2 isoform X1 [K06627]
TRIP13 (101531393): pachytene checkpoint protein 2 homolog [K22399]
PDS5B (101531401): sister chromatid cohesion protein PDS5 homolog B isoform X1 [K11267]
MCM3 (101531600): DNA replication licensing factor MCM3 isoform X1 [K02541; EC 5.6.2.3]
CCND1 (101531631): G1/S-specific cyclin-D1 isoform X2 [K04503]
101531644: cyclin-dependent kinase inhibitor 2A [K06621]
NIPBL (101532127): nipped-B-like protein [K06672]
PPP2CB (101532400): serine/threonine-protein phosphatase 2A catalytic subunit beta isoform [K04382; EC 3.1.3.16]
ATM (101532614): serine-protein kinase ATM [K04728; EC 2.7.11.1]
SMAD3 (101532983): mothers against decapentaplegic homolog 3 isoform X1 [K23605]
ATRX (101533197): transcriptional regulator ATRX [K10779]
TGFB1 (101533379): transforming growth factor beta-1 proprotein [K13375]
101533416: LOW QUALITY PROTEIN: E3 ubiquitin-protein ligase Mdm2-like [K06643; EC 2.3.2.27]
GSK3B (101533693): glycogen synthase kinase-3 beta isoform X1 [K03083; EC 2.7.11.26]
CDT1 (101533733): DNA replication factor Cdt1 [K10727]
CHEK1 (101533794): serine/threonine-protein kinase Chk1 [K02216; EC 2.7.11.1]
CDC25B (101533918): M-phase inducer phosphatase 2 isoform X1 [K05866; EC 3.1.3.48]
ESPL1 (101534121): separin [K02365; EC 3.4.22.49]
ANAPC7 (101534166): anaphase-promoting complex subunit 7 isoform X1 [K03354]
PKMYT1 (101534381): membrane-associated tyrosine- and threonine-specific cdc2-inhibitory kinase [K06633; EC 2.7.11.1]
CDC14A (101534457): dual specificity protein phosphatase CDC14A isoform X2 [K06639; EC 3.1.3.16, 3.1.3.48]
SMC1A (101534592): structural maintenance of chromosomes protein 1A [K06636]
CCNH (101534621): cyclin-H [K06634]
RAD21 (101534939): double-strand-break repair protein rad21 homolog [K06670]
ESCO2 (101535016): LOW QUALITY PROTEIN: N-acetyltransferase ESCO2 [K11268; EC 2.3.1.-]
CDCA5 (101535151): sororin [K17390]
CCND3 (101535218): G1/S-specific cyclin-D3 isoform X1 [K10152]
CDKN2D (101535239): cyclin-dependent kinase 4 inhibitor D [K06623]
PPP2R1B (101535531): serine/threonine-protein phosphatase 2A 65 kDa regulatory subunit A beta isoform isoform X3 [K03456]
ANAPC5 (101535569): anaphase-promoting complex subunit 5 isoform X1 [K03352]
PPP2R5B (101535804): serine/threonine-protein phosphatase 2A 56 kDa regulatory subunit beta isoform [K11584]
E2F3 (101536117): transcription factor E2F3 [K06620]
ORC4 (101536380): origin recognition complex subunit 4 [K02606]
CDC23 (101536424): cell division cycle protein 23 homolog [K03355]
CDC27 (101536457): cell division cycle protein 27 homolog [K03350]
MCM4 (101536480): DNA replication licensing factor MCM4 [K02212; EC 5.6.2.3]
101536651: proliferating cell nuclear antigen [K04802]
WAPL (101536666): wings apart-like protein homolog isoform X1 [K25163]
105942564: anaphase-promoting complex subunit 10-like [K03357]

The pathway described above: Cell cycle - Ochotona princeps (American pika)
KEGG pathway opi04110
Class: Cellular Processes > Cell growth and death

Mitotic cell cycle progression is accomplished through a reproducible sequence of events, DNA replication (S phase) and mitosis (M phase) separated temporally by gaps known as G1 and G2 phases. Cyclin-dependent kinases (CDKs) are key regulatory enzymes, each consisting of a catalytic CDK subunit and an activating cyclin subunit. CDKs regulate the cell's progression through the phases of the cell cycle by modulating the activity of key substrates. Downstream targets of CDKs include transcription factor E2F and its regulator Rb. Precise activation and inactivation of CDKs at specific points in the cell cycle are required for orderly cell division. Cyclin-CDK inhibitors (CKIs), such as p16Ink4a, p15Ink4b, p27Kip1, and p21Cip1, are involved in the negative regulation of CDK activities, thus providing a pathway through which the cell cycle is negatively regulated. Eukaryotic cells respond to DNA damage by activating signaling pathways that promote cell cycle arrest and DNA repair. In response to DNA damage, the checkpoint kinase ATM phosphorylates and activates Chk2, which in turn directly phosphorylates and activates p53 tumor suppressor protein. p53 and its transcriptional targets play an important role in both G1 and G2 checkpoints. ATR-Chk1-mediated protein degradation of Cdc25A protein phosphatase is also a mechanism conferring intra-S-phase checkpoint activation.

Related pathways
DNA replication; MAPK signaling pathway; Ubiquitin mediated proteolysis; Apoptosis
